Protein translocation > endoplasmic reticulum > co-translational insertion system > SRP (signal recognition particle) complex > component SRP68
Aegilops tauschii, MapMan bin assignment (PLAZA 5.0)

Identifier: 23.3.1.1.6
Parent bin: Protein translocation > endoplasmic reticulum > co-translational insertion system > SRP (signal recognition particle) complex

Genes assigned to this bin (1):
- AET5Gv20349500
